One subsystem of AGORA2 Yersinia frederiksenii ATCC 33641, a genome-scale metabolic model of Yersinia frederiksenii ATCC 33641, version 2.01: 135 reactions and 17 genes.

reaction | equation | compartment | EC | gene rule | PMID
3-oxoacyl-[acyl-carrier-protein] synthase (n-C12:1) | cis-dec-3-enoyl-[acyl-carrier protein] (n-C10:1) + proton + Malonyl-[acyl-carrier protein] => 3-oxo-cis-dodec-5-enoyl-[acyl-carrier protein] + acyl carrier protein + Carbon dioxide | cytosol | 2.3.1.41 | - | -
3-oxoacyl-[acyl-carrier-protein] synthase (n-C16:1) | proton + Malonyl-[acyl-carrier protein] + cis-tetradec-7-enoyl-[acyl-carrier protein] (n-C14:1) => 3-oxo-cis-palm-9-eoyl-[acyl-carrier protein] + acyl carrier protein + Carbon dioxide | cytosol | 2.3.1.41 | - | -
3-oxoacyl-[acyl-carrier-protein] synthase (n-C18:1) | proton + cis-hexadec-9-enoyl-[acyl-carrier protein] (n-C16:1) + Malonyl-[acyl-carrier protein] => 3-oxo-cis-vacc-11-enoyl-[acyl-carrier protein] + acyl carrier protein + Carbon dioxide | cytosol | 2.3.1.41 | - | -
2-methylpropionyl-ACPmalonyl-[acyl-carrier-protein] C-acyltransferase (decarboxylating) | 2-methylpropionyl-ACP,isobutyryl-ACP + proton + Malonyl-[acyl-carrier protein] => 4-methyl-3-oxo-pentanoyl-ACP + acyl carrier protein + Carbon dioxide | cytosol | 2.3.1.41 | g.1009.peg.880 and (g.1009.peg.608 or g.1009.peg.858 or g.1009.peg.4267) | -
4-methyl-3-oxo-pentanoyl-ACPNADP+ oxidoreductase | 4-methyl-3-oxo-pentanoyl-ACP + proton + Nicotinamide adenine dinucleotide phosphate - reduced <=> 4-methyl-3-hydroxy-pentanoyl-ACP + Nicotinamide adenine dinucleotide phosphate | cytosol | 1.1.1.100 | g.1009.peg.35 or g.1009.peg.4096 or g.1009.peg.3816 | -
3-methylbutanoyl-ACPmalonyl-[acyl-carrier-protein] C-acyltransferase (decarboxylating) | 3-methylbutanoyl-ACP,isovaleryl-ACP + proton + Malonyl-[acyl-carrier protein] => 5-methyl-3-oxo-hexanoyl-ACP + acyl carrier protein + Carbon dioxide | cytosol | 2.3.1.41 | (g.1009.peg.4267 or g.1009.peg.858 or g.1009.peg.608) and g.1009.peg.880 | -
5-methyl-3-oxo-hexanoyl-ACPNADP+ oxidoreductase | 5-methyl-3-oxo-hexanoyl-ACP + proton + Nicotinamide adenine dinucleotide phosphate - reduced <=> 5-methyl-3-hydroxy-hexanoyl-ACP + Nicotinamide adenine dinucleotide phosphate | cytosol | 1.1.1.100 | g.1009.peg.4096 or g.1009.peg.3816 or g.1009.peg.35 | -
5-methyl-3-hydroxy-hexanoyl-ACP hydro-lyase | 5-methyl-3-hydroxy-hexanoyl-ACP => 5-methyl-trans-hex-2-enoyl-ACP + Water | cytosol | 4.2.1.59 | - | -
5-methyl-trans-hex-2-enoyl-ACPNAD+ oxidoreductase (A-specific) | 5-methyl-trans-hex-2-enoyl-ACP + proton + Nicotinamide adenine dinucleotide - reduced => 5-methyl-hexanoyl-ACP + Nicotinamide adenine dinucleotide | cytosol | 1.3.1.9 | g.1009.peg.4320 | -
5-methyl-hexanoyl-ACPmalonyl-[acyl-carrier-protein] C-acyltransferase (decarboxylating) | 5-methyl-hexanoyl-ACP + proton + Malonyl-[acyl-carrier protein] => 7-methyl-3-oxo-octanoyl-ACP + acyl carrier protein + Carbon dioxide | cytosol | 2.3.1.41 | (g.1009.peg.608 or g.1009.peg.858 or g.1009.peg.4267) and g.1009.peg.880 | -
7-methyl-3-oxo-octanoyl-ACPNADP+ oxidoreductase | 7-methyl-3-oxo-octanoyl-ACP + proton + Nicotinamide adenine dinucleotide phosphate - reduced <=> 7-methyl-3-hydroxy-octanoyl-ACP + Nicotinamide adenine dinucleotide phosphate | cytosol | 1.1.1.100 | g.1009.peg.35 or g.1009.peg.3816 or g.1009.peg.4096 | -
7-methyl-3-hydroxy-octanoyl-ACP hydro-lyase | 7-methyl-3-hydroxy-octanoyl-ACP => 7-methyl-trans-oct-2-enoyl-ACP + Water | cytosol | 4.2.1.59 | - | -
7-methyl-trans-oct-2-enoyl-ACPNAD+ oxidoreductase (A-specific) | 7-methyl-trans-oct-2-enoyl-ACP + proton + Nicotinamide adenine dinucleotide - reduced => 7-methyl-octanoyl-ACP + Nicotinamide adenine dinucleotide | cytosol | 1.3.1.9 | g.1009.peg.4320 | -
7-methyl-octanoyl-ACPmalonyl-[acyl-carrier-protein] C-acyltransferase (decarboxylating) | 7-methyl-octanoyl-ACP + proton + Malonyl-[acyl-carrier protein] => 9-methyl-3-oxo-decanoyl-ACP + acyl carrier protein + Carbon dioxide | cytosol | 2.3.1.41 | g.1009.peg.880 and (g.1009.peg.858 or g.1009.peg.608 or g.1009.peg.4267) | -
9-methyl-3-oxo-decanoyl-ACPNADP+ oxidoreductase | 9-methyl-3-oxo-decanoyl-ACP + proton + Nicotinamide adenine dinucleotide phosphate - reduced <=> 9-methyl-3-hydroxy-decanoyl-ACP + Nicotinamide adenine dinucleotide phosphate | cytosol | 1.1.1.100 | g.1009.peg.4096 or g.1009.peg.3816 or g.1009.peg.35 | -
9-methyl-3-hydroxy-decanoyl-ACP hydro-lyase | 9-methyl-3-hydroxy-decanoyl-ACP => 9-methyl-trans-dec-2-enoyl-ACP + Water | cytosol | 4.2.1.59 | - | -
9-methyl-trans-dec-2-enoyl-ACPNAD+ oxidoreductase (A-specific) | 9-methyl-trans-dec-2-enoyl-ACP + proton + Nicotinamide adenine dinucleotide - reduced => 9-methyl-decanoyl-ACP + Nicotinamide adenine dinucleotide | cytosol | 1.3.1.9 | g.1009.peg.4320 | -
9-methyl-decanoyl-ACPmalonyl-[acyl-carrier-protein] C-acyltransferase (decarboxylating) | 9-methyl-decanoyl-ACP + proton + Malonyl-[acyl-carrier protein] => 11-methyl-3-oxo-dodecanoyl-ACP + acyl carrier protein + Carbon dioxide | cytosol | 2.3.1.41 | (g.1009.peg.858 or g.1009.peg.608 or g.1009.peg.4267) and g.1009.peg.880 | -
11-methyl-3-oxo-dodecanoyl-ACPNADP+ oxidoreductase | 11-methyl-3-oxo-dodecanoyl-ACP + proton + Nicotinamide adenine dinucleotide phosphate - reduced <=> 11-methyl-3-hydroxy-dodecanoyl-ACP + Nicotinamide adenine dinucleotide phosphate | cytosol | 1.1.1.100 | g.1009.peg.35 or g.1009.peg.3816 or g.1009.peg.4096 | -
11-methyl-3-hydroxy-dodecanoyl-ACP hydro-lyase | 11-methyl-3-hydroxy-dodecanoyl-ACP => 11-methyl-trans-dodec-2-enoyl-ACP + Water | cytosol | 4.2.1.59 | - | -
11-methyl-trans-dodec-2-enoyl-ACPNAD+ oxidoreductase (A-specific) | 11-methyl-trans-dodec-2-enoyl-ACP + proton + Nicotinamide adenine dinucleotide - reduced => 11-methyl-dodecanoyl-ACP + Nicotinamide adenine dinucleotide | cytosol | 1.3.1.9 | g.1009.peg.4320 | -
11-methyl-dodecanoyl-ACPmalonyl-[acyl-carrier-protein] C-acyltransferase (decarboxylating) | 11-methyl-dodecanoyl-ACP + proton + Malonyl-[acyl-carrier protein] => 13-methyl-3-oxo-tetra-decanoyl-ACP + acyl carrier protein + Carbon dioxide | cytosol | 2.3.1.41 | g.1009.peg.880 and (g.1009.peg.4267 or g.1009.peg.608 or g.1009.peg.858) | -
13-methyl-3-oxo-tetra-decanoyl-ACPNADP+ oxidoreductase | 13-methyl-3-oxo-tetra-decanoyl-ACP + proton + Nicotinamide adenine dinucleotide phosphate - reduced <=> 13-methyl-3-hydroxy-tetra-decanoyl-ACP + Nicotinamide adenine dinucleotide phosphate | cytosol | 1.1.1.100 | g.1009.peg.35 or g.1009.peg.4096 or g.1009.peg.3816 | -
13-methyl-3-hydroxy-tetra-decanoyl-ACP hydro-lyase | 13-methyl-3-hydroxy-tetra-decanoyl-ACP => 13-methyl-trans-tetra-dec-2-enoyl-ACP + Water | cytosol | 4.2.1.59 | - | -
13-methyl-trans-tetra-dec-2-enoyl-ACPNAD+ oxidoreductase (A-specific) | 13-methyl-trans-tetra-dec-2-enoyl-ACP + proton + Nicotinamide adenine dinucleotide - reduced => 13-methyl-tetra-decanoyl-ACP + Nicotinamide adenine dinucleotide | cytosol | 1.3.1.9 | g.1009.peg.4320 | -
13-methyl-tetra-decanoyl-ACPmalonyl-[acyl-carrier-protein] C-acyltransferase (decarboxylating) | 13-methyl-tetra-decanoyl-ACP + proton + Malonyl-[acyl-carrier protein] => 15-methyl-3-oxo-hexa-decanoyl-ACP + acyl carrier protein + Carbon dioxide | cytosol | 2.3.1.41 | (g.1009.peg.858 or g.1009.peg.608 or g.1009.peg.4267) and g.1009.peg.880 | -
15-methyl-3-oxo-hexa-decanoyl-ACPNADP+ oxidoreductase | 15-methyl-3-oxo-hexa-decanoyl-ACP + proton + Nicotinamide adenine dinucleotide phosphate - reduced <=> 15-methyl-3-hydroxy-hexa-decanoyl-ACP + Nicotinamide adenine dinucleotide phosphate | cytosol | 1.1.1.100 | g.1009.peg.35 or g.1009.peg.4096 or g.1009.peg.3816 | -
15-methyl-3-hydroxy-hexa-decanoyl-ACP hydro-lyase | 15-methyl-3-hydroxy-hexa-decanoyl-ACP => 15-methyl-trans-hexa-dec-2-enoyl-ACP + Water | cytosol | 4.2.1.59 | - | -
15-methyl-trans-hexa-dec-2-enoyl-ACPNAD+ oxidoreductase (A-specific) | 15-methyl-trans-hexa-dec-2-enoyl-ACP + proton + Nicotinamide adenine dinucleotide - reduced => 15-methyl-hexa-decanoyl-ACP + Nicotinamide adenine dinucleotide | cytosol | 1.3.1.9 | g.1009.peg.4320 | -
4-methyl-3-oxo-hexanoyl-ACPmalonyl-[acyl-carrier-protein] C-acyltransferase (decarboxylating) | 2-methylbutanoyl-ACP,2-methylbutyryl-ACP + proton + Malonyl-[acyl-carrier protein] => 4-methyl-3-oxo-hexanoyl-ACP + acyl carrier protein + Carbon dioxide | cytosol | 2.3.1.41 | (g.1009.peg.4267 or g.1009.peg.608 or g.1009.peg.858) and g.1009.peg.880 | -
4-methyl-3-oxo-hexanoyl-ACPNADP+ oxidoreductase | 4-methyl-3-oxo-hexanoyl-ACP + proton + Nicotinamide adenine dinucleotide phosphate - reduced <=> 4-methyl-3-hydroxy-hexanoyl-ACP + Nicotinamide adenine dinucleotide phosphate | cytosol | 1.1.1.100 | g.1009.peg.4096 or g.1009.peg.3816 or g.1009.peg.35 | -
4-methyl-3-hydroxy-hexanoyl-ACP hydro-lyase | 4-methyl-3-hydroxy-hexanoyl-ACP => 4-methyl-trans-hex-2-enoyl-ACP + Water | cytosol | 4.2.1.59 | - | -
4-methyl-trans-hex-2-enoyl-ACPNAD+ oxidoreductase (A-specific) | 4-methyl-trans-hex-2-enoyl-ACP + proton + Nicotinamide adenine dinucleotide - reduced => 4-methyl-hexanoyl-ACP + Nicotinamide adenine dinucleotide | cytosol | 1.3.1.9 | g.1009.peg.4320 | -
4-methyl-hexanoyl-ACPmalonyl-[acyl-carrier-protein] C-acyltransferase (decarboxylating) | 4-methyl-hexanoyl-ACP + proton + Malonyl-[acyl-carrier protein] => 6-methyl-3-oxo-octanoyl-ACP + acyl carrier protein + Carbon dioxide | cytosol | 2.3.1.41 | (g.1009.peg.4267 or g.1009.peg.858 or g.1009.peg.608) and g.1009.peg.880 | -
6-methyl-3-oxo-octanoyl-ACPNADP+ oxidoreductase | 6-methyl-3-oxo-octanoyl-ACP + proton + Nicotinamide adenine dinucleotide phosphate - reduced <=> 6-methyl-3-hydroxy-octanoyl-ACP + Nicotinamide adenine dinucleotide phosphate | cytosol | 1.1.1.100 | g.1009.peg.3816 or g.1009.peg.4096 or g.1009.peg.35 | -
6-methyl-3-hydroxy-octanoyl-ACP hydro-lyase | 6-methyl-3-hydroxy-octanoyl-ACP => 6-methyl-trans-oct-2-enoyl-ACP + Water | cytosol | 4.2.1.59 | - | -
6-methyl-trans-oct-2-enoyl-ACPNAD+ oxidoreductase (A-specific) | 6-methyl-trans-oct-2-enoyl-ACP + proton + Nicotinamide adenine dinucleotide - reduced => 6-methyl-octanoyl-ACP + Nicotinamide adenine dinucleotide | cytosol | 1.3.1.9 | g.1009.peg.4320 | -
6-methyl-octanoyl-ACPmalonyl-[acyl-carrier-protein] C-acyltransferase (decarboxylating) | 6-methyl-octanoyl-ACP + proton + Malonyl-[acyl-carrier protein] => 8-methyl-3-oxo-decanoyl-ACP + acyl carrier protein + Carbon dioxide | cytosol | 2.3.1.41 | (g.1009.peg.4267 or g.1009.peg.858 or g.1009.peg.608) and g.1009.peg.880 | -
8-methyl-3-oxo-decanoyl-ACPNADP+ oxidoreductase | 8-methyl-3-oxo-decanoyl-ACP + proton + Nicotinamide adenine dinucleotide phosphate - reduced <=> 8-methyl-3-hydroxy-decanoyl-ACP + Nicotinamide adenine dinucleotide phosphate | cytosol | 1.1.1.100 | g.1009.peg.35 or g.1009.peg.4096 or g.1009.peg.3816 | -
8-methyl-3-hydroxy-decanoyl-ACP hydro-lyase | 8-methyl-3-hydroxy-decanoyl-ACP => 8-methyl-trans-dec-2-enoyl-ACP + Water | cytosol | 4.2.1.59 | - | -
8-methyl-trans-dec-2-enoyl-ACPNAD+ oxidoreductase (A-specific) | 8-methyl-trans-dec-2-enoyl-ACP + proton + Nicotinamide adenine dinucleotide - reduced => 8-methyl-decanoyl-ACP + Nicotinamide adenine dinucleotide | cytosol | 1.3.1.9 | g.1009.peg.4320 | -
8-methyl-decanoyl-ACPmalonyl-[acyl-carrier-protein] C-acyltransferase (decarboxylating) | 8-methyl-decanoyl-ACP + proton + Malonyl-[acyl-carrier protein] => 10-methyl-3-oxo-dodecanoyl-ACP + acyl carrier protein + Carbon dioxide | cytosol | 2.3.1.41 | g.1009.peg.880 and (g.1009.peg.4267 or g.1009.peg.608 or g.1009.peg.858) | -
10-methyl-3-oxo-dodecanoyl-ACPNADP+ oxidoreductase | 10-methyl-3-oxo-dodecanoyl-ACP + proton + Nicotinamide adenine dinucleotide phosphate - reduced <=> 10-methyl-3-hydroxy-dodecanoyl-ACP + Nicotinamide adenine dinucleotide phosphate | cytosol | 1.1.1.100 | g.1009.peg.4096 or g.1009.peg.3816 or g.1009.peg.35 | -
10-methyl-3-hydroxy-dodecanoyl-ACP hydro-lyase | 10-methyl-3-hydroxy-dodecanoyl-ACP => 10-methyl-trans-dodec-2-enoyl-ACP + Water | cytosol | 4.2.1.59 | - | -
10-methyl-trans-dodec-2-enoyl-ACPNAD+ oxidoreductase (A-specific) | 10-methyl-trans-dodec-2-enoyl-ACP + proton + Nicotinamide adenine dinucleotide - reduced => 10-methyl-dodecanoyl-ACP + Nicotinamide adenine dinucleotide | cytosol | 1.3.1.9 | g.1009.peg.4320 | -
10-methyl-dodecanoyl-ACPmalonyl-[acyl-carrier-protein] C-acyltransferase (decarboxylating) | 10-methyl-dodecanoyl-ACP + proton + Malonyl-[acyl-carrier protein] => 12-methyl-3-oxo-tetra-decanoyl-ACP + acyl carrier protein + Carbon dioxide | cytosol | 2.3.1.41 | g.1009.peg.880 and (g.1009.peg.4267 or g.1009.peg.858 or g.1009.peg.608) | -
12-methyl-3-oxo-tetra-decanoyl-ACPNADP+ oxidoreductase | 12-methyl-3-oxo-tetra-decanoyl-ACP + proton + Nicotinamide adenine dinucleotide phosphate - reduced <=> 12-methyl-3-hydroxy-tetra-decanoyl-ACP + Nicotinamide adenine dinucleotide phosphate | cytosol | 1.1.1.100 | g.1009.peg.35 or g.1009.peg.3816 or g.1009.peg.4096 | -
12-methyl-3-hydroxy-tetra-decanoyl-ACP hydro-lyase | 12-methyl-3-hydroxy-tetra-decanoyl-ACP => 12-methyl-trans-tetra-dec-2-enoyl-ACP + Water | cytosol | 4.2.1.59 | - | -
12-methyl-trans-tetra-dec-2-enoyl-ACPNAD+ oxidoreductase (A-specific) | 12-methyl-trans-tetra-dec-2-enoyl-ACP + proton + Nicotinamide adenine dinucleotide - reduced => 12-methyl-tetra-decanoyl-ACP + Nicotinamide adenine dinucleotide | cytosol | 1.3.1.9 | g.1009.peg.4320 | -
12-methyl-tetra-decanoyl-ACPmalonyl-[acyl-carrier-protein] C-acyltransferase (decarboxylating) | 12-methyl-tetra-decanoyl-ACP + proton + Malonyl-[acyl-carrier protein] => 14-methyl-3-oxo-hexa-decanoyl-ACP + acyl carrier protein + Carbon dioxide | cytosol | 2.3.1.41 | g.1009.peg.880 and (g.1009.peg.4267 or g.1009.peg.608 or g.1009.peg.858) | -
14-methyl-3-oxo-hexa-decanoyl-ACPNADP+ oxidoreductase | 14-methyl-3-oxo-hexa-decanoyl-ACP + proton + Nicotinamide adenine dinucleotide phosphate - reduced <=> 14-methyl-3-hydroxy-hexa-decanoyl-ACP + Nicotinamide adenine dinucleotide phosphate | cytosol | 1.1.1.100 | g.1009.peg.35 or g.1009.peg.3816 or g.1009.peg.4096 | -
14-methyl-3-hydroxy-hexa-decanoyl-ACP hydro-lyase | 14-methyl-3-hydroxy-hexa-decanoyl-ACP => 14-methyl-trans-hexa-dec-2-enoyl-ACP + Water | cytosol | 4.2.1.59 | - | -
14-methyl-trans-hexa-dec-2-enoyl-ACPNAD+ oxidoreductase (A-specific) | 14-methyl-trans-hexa-dec-2-enoyl-ACP + proton + Nicotinamide adenine dinucleotide - reduced => 14-methyl-hexa-decanoyl-ACP + Nicotinamide adenine dinucleotide | cytosol | 1.3.1.9 | g.1009.peg.4320 | -
10-methyl-trans-undec-2-enoyl-ACPNAD+ oxidoreductase (A-specific) | 10-methyl-trans-undec-2-enoyl-ACP + proton + Nicotinamide adenine dinucleotide - reduced => 10-methyl-undecanoyl-ACP + Nicotinamide adenine dinucleotide | cytosol | 1.3.1.9 | g.1009.peg.4320 | -
10-methyl-undecanoyl-ACPmalonyl-[acyl-carrier-protein] C-acyltransferase (decarboxylating) | 10-methyl-undecanoyl-ACP + proton + Malonyl-[acyl-carrier protein] => 12-methyl-3-oxo-tridecanoyl-ACP + acyl carrier protein + Carbon dioxide | cytosol | 2.3.1.41 | (g.1009.peg.4267 or g.1009.peg.858 or g.1009.peg.608) and g.1009.peg.880 | -
12-methyl-3-oxo-tridecanoyl-ACPNADP+ oxidoreductase | 12-methyl-3-oxo-tridecanoyl-ACP + proton + Nicotinamide adenine dinucleotide phosphate - reduced <=> 12-methyl-3-hydroxy-tridecanoyl-ACP + Nicotinamide adenine dinucleotide phosphate | cytosol | 1.1.1.100 | g.1009.peg.35 or g.1009.peg.4096 or g.1009.peg.3816 | -
enoyl-[acyl-carrier-protein] reductase (NADH) (n-C12:1) | proton + Nicotinamide adenine dinucleotide - reduced + trans-3-cis-5-dodecenoyl-[acyl-carrier protein] => cis-dodec-5-enoyl-[acyl-carrier protein] (n-C12:1) + Nicotinamide adenine dinucleotide | cytosol | 1.3.1.9 | - | -
3-oxoacyl-[acyl-carrier-protein] synthase (n-C14:1) | cis-dodec-5-enoyl-[acyl-carrier protein] (n-C12:1) + proton + Malonyl-[acyl-carrier protein] => 3-oxo-cis-myristol-7-eoyl-[acyl-carrier protein] + acyl carrier protein + Carbon dioxide | cytosol | 2.3.1.41 | - | -
12-methyl-trans-tridec-2-enoyl-ACPNAD+ oxidoreductase (A-specific) | 12-methyl-trans-tridec-2-enoyl-ACP + proton + Nicotinamide adenine dinucleotide - reduced => 12-methyl-tridecanoyl-ACP + Nicotinamide adenine dinucleotide | cytosol | 1.3.1.9 | g.1009.peg.4320 | -
12-methyl-tridecanoyl-ACPmalonyl-[acyl-carrier-protein] C-acyltransferase (decarboxylating) | 12-methyl-tridecanoyl-ACP + proton + Malonyl-[acyl-carrier protein] => 14-methyl-3-oxo-pentadecanoyl-ACP + acyl carrier protein + Carbon dioxide | cytosol | 2.3.1.41 | g.1009.peg.880 and (g.1009.peg.608 or g.1009.peg.858 or g.1009.peg.4267) | -
14-methyl-3-oxo-pentadecanoyl-ACPNADP+ oxidoreductase | 14-methyl-3-oxo-pentadecanoyl-ACP + proton + Nicotinamide adenine dinucleotide phosphate - reduced <=> 14-methyl-3-hydroxy-pentadecanoyl-ACP + Nicotinamide adenine dinucleotide phosphate | cytosol | 1.1.1.100 | g.1009.peg.35 or g.1009.peg.3816 or g.1009.peg.4096 | -
14-methyl-trans-pentadec-2-enoyl-ACPNAD+ oxidoreductase (A-specific) | 14-methyl-trans-pentadec-2-enoyl-ACP + proton + Nicotinamide adenine dinucleotide - reduced => 14-methyl-pentadecanoyl-ACP + Nicotinamide adenine dinucleotide | cytosol | 1.3.1.9 | g.1009.peg.4320 | -
enoyl-[acyl-carrier-protein] reductase (NADH) (n-C18:0) | proton + Nicotinamide adenine dinucleotide - reduced + trans-octadec-2-enoyl-[acyl-carrier protein] => Nicotinamide adenine dinucleotide + Octadecanoyl-ACP (n-C18:0ACP) | cytosol | 1.3.1.9 | g.1009.peg.4320 | -
4-methyl-trans-pent-2-enoyl-ACPNAD+ oxidoreductase (A-specific) | 4-methyl-trans-pent-2-enoyl-ACP + proton + Nicotinamide adenine dinucleotide - reduced => 4-methyl-pentanoyl-ACP + Nicotinamide adenine dinucleotide | cytosol | 1.3.1.9 | g.1009.peg.4320 | -
4-methyl-pentanoyl-ACPmalonyl-[acyl-carrier-protein] C-acyltransferase (decarboxylating) | 4-methyl-pentanoyl-ACP + proton + Malonyl-[acyl-carrier protein] => 6-methyl-3-oxo-heptanoyl-ACP + acyl carrier protein + Carbon dioxide | cytosol | 2.3.1.41 | (g.1009.peg.608 or g.1009.peg.858 or g.1009.peg.4267) and g.1009.peg.880 | -
6-methyl-3-oxo-heptanoyl-ACPNADP+ oxidoreductase | 6-methyl-3-oxo-heptanoyl-ACP + proton + Nicotinamide adenine dinucleotide phosphate - reduced <=> 6-methyl-3-hydroxy-heptanoyl-ACP + Nicotinamide adenine dinucleotide phosphate | cytosol | 1.1.1.100 | g.1009.peg.35 or g.1009.peg.4096 or g.1009.peg.3816 | -
6-methyl-trans-hept-2-enoyl-ACPNAD+ oxidoreductase (A-specific) | 6-methyl-trans-hept-2-enoyl-ACP + proton + Nicotinamide adenine dinucleotide - reduced => 6-methyl-heptanoyl-ACP + Nicotinamide adenine dinucleotide | cytosol | 1.3.1.9 | g.1009.peg.4320 | -
6-methyl-heptanoyl-ACPmalonyl-[acyl-carrier-protein] C-acyltransferase (decarboxylating) | 6-methyl-heptanoyl-ACP + proton + Malonyl-[acyl-carrier protein] => 8-methyl-3-oxo-nonanoyl-ACP + acyl carrier protein + Carbon dioxide | cytosol | 2.3.1.41 | (g.1009.peg.858 or g.1009.peg.608 or g.1009.peg.4267) and g.1009.peg.880 | -
8-methyl-3-oxo-nonanoyl-ACPNADP+ oxidoreductase | 8-methyl-3-oxo-nonanoyl-ACP + proton + Nicotinamide adenine dinucleotide phosphate - reduced <=> 8-methyl-3-hydroxy-nonanoyl-ACP + Nicotinamide adenine dinucleotide phosphate | cytosol | 1.1.1.100 | g.1009.peg.35 or g.1009.peg.4096 or g.1009.peg.3816 | -
8-methyl-trans-non-2-enoyl-ACPNAD+ oxidoreductase (A-specific) | 8-methyl-trans-non-2-enoyl-ACP + proton + Nicotinamide adenine dinucleotide - reduced => 8-methyl-nonanoyl-ACP + Nicotinamide adenine dinucleotide | cytosol | 1.3.1.9 | g.1009.peg.4320 | -
8-methyl-nonanoyl-ACPmalonyl-[acyl-carrier-protein] C-acyltransferase (decarboxylating) | 8-methyl-nonanoyl-ACP + proton + Malonyl-[acyl-carrier protein] => 10-methyl-3-oxo-undecanoyl-ACP + acyl carrier protein + Carbon dioxide | cytosol | 2.3.1.41 | (g.1009.peg.858 or g.1009.peg.608 or g.1009.peg.4267) and g.1009.peg.880 | -
10-methyl-3-oxo-undecanoyl-ACPNADP+ oxidoreductase | 10-methyl-3-oxo-undecanoyl-ACP + proton + Nicotinamide adenine dinucleotide phosphate - reduced <=> 10-methyl-3-hydroxy-undecanoyl-ACP + Nicotinamide adenine dinucleotide phosphate | cytosol | 1.1.1.100 | g.1009.peg.3816 or g.1009.peg.4096 or g.1009.peg.35 | -
3-hydroxyacyl-CoA dehydratase (3-hydroxyisobutyryl-CoA) | 2-Methylprop-2-enoyl-CoA + Water => (S)-3-Hydroxyisobutyryl-CoA | cytosol | 4.2.1.17 | g.1009.peg.1819 or g.1009.peg.4007 | -
2-Methylprop-2-enoyl-CoA (2-Methylbut-2-enoyl-CoA) | 2-methylcrotonoyl-CoA(4-) + Water <=> (2S,3S)-3-hydroxy-2-methylbutanoyl-CoA(4-) | cytosol | 4.2.1.17 | g.1009.peg.4007 or g.1009.peg.1819 | -
3-hydroxyacyl-CoA dehydrogenase (2-Methylacetoacetyl-CoA) | (2S,3S)-3-hydroxy-2-methylbutanoyl-CoA(4-) + Nicotinamide adenine dinucleotide <=> 2-methylacetoacetyl-CoA(4-) + proton + Nicotinamide adenine dinucleotide - reduced | cytosol | 1.1.1.35 | ((g.1009.peg.1819 or g.1009.peg.4007) and unknown gene) or (g.1009.peg.4007 or g.1009.peg.1819) | -
fatty-acid--CoA ligase (tetradecanoate) | ATP + Coenzyme A + tetradecanoate (n-C14:0) <=> AMP + Diphosphate + Tetradecanoyl-CoA (n-C14:0CoA) | cytosol | - | g.1009.peg.3784 or g.1009.peg.1995 or g.1009.peg.892 or g.1009.peg.1848 | -
C160 Fatty Acid Activation | ATP + Coenzyme A + Hexadecanoate (n-C16:0) => AMP + Palmitoyl-CoA (n-C16:0CoA) + Diphosphate | cytosol | 6.2.1.3 | g.1009.peg.3784 or g.1009.peg.1995 or g.1009.peg.892 or g.1009.peg.1848 | -
Fatty-Acid- Coenzyme A Ligase (Hexadecenoate) | ATP + Coenzyme A + Hexadecenoate (n-C16:1) <=> AMP + Hexadecenoyl-CoA (n-C16:1CoA) + Diphosphate | cytosol | - | g.1009.peg.1995 or g.1009.peg.892 or g.1009.peg.1848 or g.1009.peg.3784 | -
C180 Fatty Acid Activation | ATP + Coenzyme A + octadecanoate (n-C18:0) => AMP + Diphosphate + Stearoyl-CoA (n-C18:0CoA) | cytosol | 6.2.1.3 | g.1009.peg.3784 or g.1009.peg.892 or g.1009.peg.1848 or g.1009.peg.1995 | -
C181 Fatty Acid Activation | ATP + Coenzyme A + octadecenoate (n-C18:1) => AMP + Octadecenoyl-CoA (n-C18:1CoA) + Diphosphate | cytosol | 6.2.1.3 | g.1009.peg.1995 or g.1009.peg.892 or g.1009.peg.1848 or g.1009.peg.3784 | -
fatty-acid--CoA ligase (ANTEISO15) | ATP + Coenzyme A + Fatty acid (Anteiso-C15:0) <=> fa4coa,Anteiso-C15:0 CoA Anteisopentadecanoyl-CoA + AMP + Diphosphate | cytosol | 6.2.1.3 | g.1009.peg.1995 or g.1009.peg.1848 or g.1009.peg.892 or g.1009.peg.3784 | -
fatty-acid--CoA ligase (ANTEISO17) | ATP + Coenzyme A + Fatty acid (Anteiso-C17:0) <=> fa12coa,Anteiso-C17:0 CoA Anteisoheptadecanoyl-CoA + AMP + Diphosphate | cytosol | 6.2.1.3 | g.1009.peg.892 or g.1009.peg.1848 or g.1009.peg.1995 or g.1009.peg.3784 | -
fatty-acid--CoA ligase (ISO14) | ATP + Coenzyme A + Fatty acid (Iso-C14:0) <=> AMP + fa1coa,Iso-C14:0 CoA Isotetradecanoyl-CoA + Diphosphate | cytosol | 6.2.1.3 | g.1009.peg.3784 or g.1009.peg.1995 or g.1009.peg.892 or g.1009.peg.1848 | -
fatty-acid--CoA ligase (ISO15) | ATP + Coenzyme A + Fatty acid (Iso-C15:0) <=> AMP + fa3coa,Iso-C15:0 CoA Isopentadecanoyl-CoA + Diphosphate | cytosol | 6.2.1.3 | g.1009.peg.1848 or g.1009.peg.892 or g.1009.peg.1995 or g.1009.peg.3784 | -
fatty-acid--CoA ligase (ISO16) | ATP + Coenzyme A + Fatty acid (iso-C16:0) <=> AMP + fa6coa,Iso-C16:0 CoA Isohexadecanoyl-CoA + Diphosphate | cytosol | 6.2.1.3 | g.1009.peg.3784 or g.1009.peg.1848 or g.1009.peg.892 or g.1009.peg.1995 | -
fatty-acid--CoA ligase (ISO17) | ATP + Coenzyme A + Fatty acid (Iso-C17:0) <=> AMP + fa11coa, Iso-C17:0 CoA Isoheptadecanoyl-CoA + Diphosphate | cytosol | 6.2.1.3 | g.1009.peg.1995 or g.1009.peg.892 or g.1009.peg.1848 or g.1009.peg.3784 | -
3-hydroxyacyl-CoA dehydrogenase (acetoacetyl-CoA) | Acetoacetyl-CoA + proton + Nicotinamide adenine dinucleotide - reduced <=> (S)-3-hydroxybutanoyl-CoA(4-) + Nicotinamide adenine dinucleotide | cytosol | 1.1.1.35 | ((g.1009.peg.1819 or g.1009.peg.4007) and unknown gene) or (g.1009.peg.1819 or g.1009.peg.4007) | -
3-hydroxyacyl-CoA dehydratase (3-hydroxybutanoyl-CoA) | (S)-3-hydroxybutanoyl-CoA(4-) <=> crotonoyl-CoA(4-) + Water | cytosol | 4.2.1.17 | g.1009.peg.4007 or g.1009.peg.1819 | -
3-hydroxyacyl-CoA dehydrogenase (3-oxohexanoyl-CoA) | 3-Oxohexanoyl-CoA + proton + Nicotinamide adenine dinucleotide - reduced <=> (S)-3-Hydroxyhexanoyl-CoA + Nicotinamide adenine dinucleotide | cytosol | 1.1.1.35 | ((g.1009.peg.4007 or g.1009.peg.1819) and unknown gene) or (g.1009.peg.1819 or g.1009.peg.4007) | -
3-hydroxyacyl-CoA dehydrogenase (3-oxooctanoyl-CoA) | 3-Oxooctanoyl-CoA + proton + Nicotinamide adenine dinucleotide - reduced <=> (S)-3-Hydroxyoctanoyl-CoA + Nicotinamide adenine dinucleotide | cytosol | 1.1.1.35 | ((g.1009.peg.1819 or g.1009.peg.4007) and unknown gene) or (g.1009.peg.1819 or g.1009.peg.4007) | -
3-hydroxyacyl-CoA dehydratase (3-hydroxyoctanoyl-CoA) | (S)-3-Hydroxyoctanoyl-CoA <=> Water + trans-Oct-2-enoyl-CoA | cytosol | 4.2.1.17 | g.1009.peg.1819 or g.1009.peg.4007 | -
acyl-CoA dehydrogenase (octanoyl-CoA), reversed | proton + Nicotinamide adenine dinucleotide - reduced + trans-Oct-2-enoyl-CoA => Nicotinamide adenine dinucleotide + Octanoyl-CoA (n-C8:0CoA) | cytosol | 1.3.8.7, 1.3.8.8 | g.1009.peg.1760 | -
3-hydroxyacyl-CoA dehydrogenase (3-oxodecanoyl-CoA) | 3-Oxodecanoyl-CoA + proton + Nicotinamide adenine dinucleotide - reduced <=> (S)-3-Hydroxydecanoyl-CoA + Nicotinamide adenine dinucleotide | cytosol | 1.1.1.35 | ((g.1009.peg.4007 or g.1009.peg.1819) and unknown gene) or (g.1009.peg.4007 or g.1009.peg.1819) | -
3-hydroxyacyl-CoA dehydratase (3-hydroxydecanoyl-CoA) | (S)-3-Hydroxydecanoyl-CoA <=> trans-Dec-2-enoyl-CoA + Water | cytosol | 4.2.1.17 | g.1009.peg.4007 or g.1009.peg.1819 | -
acyl-CoA dehydrogenase (decanoyl-CoA), reversed | trans-Dec-2-enoyl-CoA + proton + Nicotinamide adenine dinucleotide - reduced => Decanoyl-CoA (n-C10:0CoA) + Nicotinamide adenine dinucleotide | cytosol | 1.3.8.7, 1.3.8.8 | g.1009.peg.1760 | -
3-hydroxyacyl-CoA dehydrogenase (3-oxododecanoyl-CoA) | 3-Oxododecanoyl-CoA + proton + Nicotinamide adenine dinucleotide - reduced <=> (S)-3-Hydroxydodecanoyl-CoA + Nicotinamide adenine dinucleotide | cytosol | 1.1.1.35 | ((g.1009.peg.4007 or g.1009.peg.1819) and unknown gene) or (g.1009.peg.4007 or g.1009.peg.1819) | -
3-hydroxyacyl-CoA dehydratase (3-hydroxydodecanoyl-CoA) | (S)-3-Hydroxydodecanoyl-CoA <=> trans-Dodec-2-enoyl-CoA + Water | cytosol | 4.2.1.17 | g.1009.peg.4007 or g.1009.peg.1819 | -
acyl-CoA dehydrogenase (dodecanoyl-CoA), reversed | trans-Dodec-2-enoyl-CoA + proton + Nicotinamide adenine dinucleotide - reduced => Dodecanoyl-CoA (n-C12:0CoA) + Nicotinamide adenine dinucleotide | cytosol | 1.3.8.7, 1.3.8.8 | g.1009.peg.1760 | -
3-hydroxyacyl-CoA dehydrogenase (3-oxotetradecanoyl-CoA) | 3-Oxotetradecanoyl-CoA + proton + Nicotinamide adenine dinucleotide - reduced <=> (S)-3-Hydroxytetradecanoyl-CoA + Nicotinamide adenine dinucleotide | cytosol | 1.1.1.35 | (unknown gene and (g.1009.peg.1819 or g.1009.peg.4007)) or (g.1009.peg.1819 or g.1009.peg.4007) | -
3-hydroxyacyl-CoA dehydratase (3-hydroxytetradecanoyl-CoA) | (S)-3-Hydroxytetradecanoyl-CoA <=> Water + trans-Tetradec-2-enoyl-CoA | cytosol | 4.2.1.17 | g.1009.peg.1819 or g.1009.peg.4007 | -
acyl-CoA dehydrogenase (tetradecanoyl-CoA), reversed | proton + Nicotinamide adenine dinucleotide - reduced + trans-Tetradec-2-enoyl-CoA => Nicotinamide adenine dinucleotide + Tetradecanoyl-CoA (n-C14:0CoA) | cytosol | 1.3.8.7, 1.3.8.8 | g.1009.peg.1760 | -
3-hydroxyacyl-CoA dehydrogenase (3-oxohexadecanoyl-CoA) | 3-oxopalmitoyl-CoA(4-) + proton + Nicotinamide adenine dinucleotide - reduced <=> (S)-3-Hydroxyhexadecanoyl-CoA + Nicotinamide adenine dinucleotide | cytosol | 1.1.1.35 | (unknown gene and (g.1009.peg.4007 or g.1009.peg.1819)) or (g.1009.peg.1819 or g.1009.peg.4007) | -
3-hydroxyacyl-CoA dehydratase (3-hydroxyhexadecanoyl-CoA) | (S)-3-Hydroxyhexadecanoyl-CoA <=> Water + trans-Hexadec-2-enoyl-CoA | cytosol | 4.2.1.17 | g.1009.peg.4007 or g.1009.peg.1819 | -
acyl-CoA dehydrogenase (hexadecanoyl-CoA), irreversible | proton + trans-Hexadec-2-enoyl-CoA + Nicotinamide adenine dinucleotide - reduced => Nicotinamide adenine dinucleotide + Palmitoyl-CoA (n-C16:0CoA) | cytosol | 1.3.8.7, 1.3.8.8 | g.1009.peg.1760 | -
3-hydroxyadipyl-CoA dehydrogenase (NADH) | (3S)-3-Hydroxyadipyl-CoA + Nicotinamide adenine dinucleotide => proton + Nicotinamide adenine dinucleotide - reduced + 3-Oxoadipyl-CoA | cytosol | 1.1.1.35 | ((g.1009.peg.4007 or g.1009.peg.1819) and unknown gene) or (g.1009.peg.4007 or g.1009.peg.1819) | -
beta-ketoacyl-ACP synthase | Acetyl-ACP + proton + Malonyl-[acyl-carrier protein] => acyl carrier protein + Acetoacetyl-ACP + Carbon dioxide | cytosol | 2.3.1.41 | (g.1009.peg.880 and (g.1009.peg.4267 or g.1009.peg.858 or g.1009.peg.608)) or g.1009.peg.3771 | -
3-oxoacyl-[acyl-carrier-protein] reductase (n-C4:0) | Acetoacetyl-ACP + proton + Nicotinamide adenine dinucleotide phosphate - reduced <=> (3R)-3-Hydroxyacyl-[acyl-carrier protein] + Nicotinamide adenine dinucleotide phosphate | cytosol | 1.1.1.100 | g.1009.peg.3816 or g.1009.peg.4096 or g.1009.peg.35 | -
3-hydroxyacyl-[acyl-carrier-protein] dehydratase (n-C4:0) | (3R)-3-Hydroxyacyl-[acyl-carrier protein] => But-2-enoyl-[acyl-carrier protein] + Water | cytosol | 4.2.1.59 | g.1009.peg.126 | -
enoyl-[acyl-carrier-protein] reductase (NADH) (n-C4:0) | But-2-enoyl-[acyl-carrier protein] + proton + Nicotinamide adenine dinucleotide - reduced => Butyryl-ACP (n-C4:0ACP) + Nicotinamide adenine dinucleotide | cytosol | 1.3.1.9 | g.1009.peg.4320 | -
3-oxoacyl-[acyl-carrier-protein] synthase (n-C6:0) | Butyryl-ACP (n-C4:0ACP) + proton + Malonyl-[acyl-carrier protein] => 3-Oxohexanoyl-[acyl-carrier protein] + acyl carrier protein + Carbon dioxide | cytosol | 2.3.1.41 | ((g.1009.peg.4267 or g.1009.peg.608 or g.1009.peg.858) and g.1009.peg.880) or g.1009.peg.3771 | -
3-oxoacyl-[acyl-carrier-protein] reductase (n-C6:0) | 3-Oxohexanoyl-[acyl-carrier protein] + proton + Nicotinamide adenine dinucleotide phosphate - reduced <=> (R)-3-Hydroxyhexanoyl-[acyl-carrier protein] + Nicotinamide adenine dinucleotide phosphate | cytosol | 1.1.1.100 | g.1009.peg.35 or g.1009.peg.3816 or g.1009.peg.4096 | -
3-hydroxyacyl-[acyl-carrier-protein] dehydratase (n-C6:0) | (R)-3-Hydroxyhexanoyl-[acyl-carrier protein] => Water + trans-Hex-2-enoyl-[acyl-carrier protein] | cytosol | 4.2.1.59 | g.1009.peg.126 | -
enoyl-[acyl-carrier-protein] reductase (NADH) (n-C6:0) | proton + Nicotinamide adenine dinucleotide - reduced + trans-Hex-2-enoyl-[acyl-carrier protein] => Hexanoyl-ACP (n-C6:0ACP) + Nicotinamide adenine dinucleotide | cytosol | 1.3.1.9 | g.1009.peg.4320 | -
3-oxoacyl-[acyl-carrier-protein] synthase (n-C8:0) | proton + Hexanoyl-ACP (n-C6:0ACP) + Malonyl-[acyl-carrier protein] => 3-Oxooctanoyl-[acyl-carrier protein] + acyl carrier protein + Carbon dioxide | cytosol | 2.3.1.41 | (g.1009.peg.880 and (g.1009.peg.608 or g.1009.peg.858 or g.1009.peg.4267)) or g.1009.peg.3771 | -
3-oxoacyl-[acyl-carrier-protein] reductase (n-C8:0) | 3-Oxooctanoyl-[acyl-carrier protein] + proton + Nicotinamide adenine dinucleotide phosphate - reduced <=> (R)-3-Hydroxyoctanoyl-[acyl-carrier protein] + Nicotinamide adenine dinucleotide phosphate | cytosol | 1.1.1.100 | g.1009.peg.35 or g.1009.peg.4096 or g.1009.peg.3816 | -
3-hydroxyacyl-[acyl-carrier-protein] dehydratase (n-C8:0) | (R)-3-Hydroxyoctanoyl-[acyl-carrier protein] => Water + trans-Oct-2-enoyl-[acyl-carrier protein] | cytosol | 4.2.1.59 | g.1009.peg.126 | -
enoyl-[acyl-carrier-protein] reductase (NADH) (n-C8:0) | proton + Nicotinamide adenine dinucleotide - reduced + trans-Oct-2-enoyl-[acyl-carrier protein] => Nicotinamide adenine dinucleotide + Octanoyl-ACP (n-C8:0ACP) | cytosol | 1.3.1.9 | g.1009.peg.4320 | -
3-oxoacyl-[acyl-carrier-protein] synthase (n-C10:0) | proton + Malonyl-[acyl-carrier protein] + Octanoyl-ACP (n-C8:0ACP) => 3-Oxodecanoyl-[acyl-carrier protein] + acyl carrier protein + Carbon dioxide | cytosol | 2.3.1.41 | (g.1009.peg.880 and (g.1009.peg.4267 or g.1009.peg.608 or g.1009.peg.858)) or g.1009.peg.3771 | -
3-oxoacyl-[acyl-carrier-protein] reductase (n-C10:0) | 3-Oxodecanoyl-[acyl-carrier protein] + proton + Nicotinamide adenine dinucleotide phosphate - reduced <=> (R)-3-Hydroxydecanoyl-[acyl-carrier protein] + Nicotinamide adenine dinucleotide phosphate | cytosol | 1.1.1.100 | g.1009.peg.3816 or g.1009.peg.4096 or g.1009.peg.35 | -
3-hydroxyacyl-[acyl-carrier-protein] dehydratase (n-C10:0) | (R)-3-Hydroxydecanoyl-[acyl-carrier protein] => Water + trans-Dec-2-enoyl-[acyl-carrier protein] | cytosol | 4.2.1.59 | g.1009.peg.126 or g.1009.peg.126 | -
enoyl-[acyl-carrier-protein] reductase (NADH) (n-C10:0) | proton + Nicotinamide adenine dinucleotide - reduced + trans-Dec-2-enoyl-[acyl-carrier protein] => Decanoyl-ACP (n-C10:0ACP) + Nicotinamide adenine dinucleotide | cytosol | 1.3.1.9 | g.1009.peg.4320 | -
3-oxoacyl-[acyl-carrier-protein] synthase (n-C12:0) | Decanoyl-ACP (n-C10:0ACP) + proton + Malonyl-[acyl-carrier protein] => 3-Oxododecanoyl-[acyl-carrier protein] + acyl carrier protein + Carbon dioxide | cytosol | 2.3.1.41 | (g.1009.peg.880 and (g.1009.peg.4267 or g.1009.peg.608 or g.1009.peg.858)) or g.1009.peg.3771 | -
3-oxoacyl-[acyl-carrier-protein] reductase (n-C12:0) | 3-Oxododecanoyl-[acyl-carrier protein] + proton + Nicotinamide adenine dinucleotide phosphate - reduced <=> (R)-3-Hydroxydodecanoyl-[acyl-carrier protein] + Nicotinamide adenine dinucleotide phosphate | cytosol | 1.1.1.100 | g.1009.peg.4096 or g.1009.peg.3816 or g.1009.peg.35 | -
3-hydroxyacyl-[acyl-carrier-protein] dehydratase (n-C12:0) | (R)-3-Hydroxydodecanoyl-[acyl-carrier protein] => Water + trans-Dodec-2-enoyl-[acyl-carrier protein] | cytosol | 4.2.1.59 | g.1009.peg.126 or g.1009.peg.126 | -
enoyl-[acyl-carrier-protein] reductase (NADH) (n-C12:0) | proton + Nicotinamide adenine dinucleotide - reduced + trans-Dodec-2-enoyl-[acyl-carrier protein] => Dodecanoyl-ACP (n-C12:0ACP) + Nicotinamide adenine dinucleotide | cytosol | 1.3.1.9 | g.1009.peg.4320 | -
3-oxoacyl-[acyl-carrier-protein] synthase (n-C14:0) | Dodecanoyl-ACP (n-C12:0ACP) + proton + Malonyl-[acyl-carrier protein] => 3-Oxotetradecanoyl-[acyl-carrier protein] + acyl carrier protein + Carbon dioxide | cytosol | 2.3.1.41 | ((g.1009.peg.4267 or g.1009.peg.858 or g.1009.peg.608) and g.1009.peg.880) or g.1009.peg.3771 | -
3-oxoacyl-[acyl-carrier-protein] reductase (n-C14:0) | 3-Oxotetradecanoyl-[acyl-carrier protein] + proton + Nicotinamide adenine dinucleotide phosphate - reduced <=> (R)-3-Hydroxytetradecanoyl-[acyl-carrier protein] + Nicotinamide adenine dinucleotide phosphate | cytosol | 1.1.1.100 | g.1009.peg.35 or g.1009.peg.4096 or g.1009.peg.3816 | -
3-hydroxyacyl-[acyl-carrier-protein] dehydratase (n-C14:0) | (R)-3-Hydroxytetradecanoyl-[acyl-carrier protein] => Water + trans-Tetradec-2-enoyl-[acyl-carrier protein] | cytosol | 4.2.1.59 | g.1009.peg.126 | -
enoyl-[acyl-carrier-protein] reductase (NADH) (n-C14:0) | proton + Nicotinamide adenine dinucleotide - reduced + trans-Tetradec-2-enoyl-[acyl-carrier protein] => Myristoyl-ACP (n-C14:0ACP) + Nicotinamide adenine dinucleotide | cytosol | 1.3.1.9 | g.1009.peg.4320 | -
3-oxoacyl-[acyl-carrier-protein] synthase (n-C16:0) | proton + Malonyl-[acyl-carrier protein] + Myristoyl-ACP (n-C14:0ACP) => 3-Oxohexadecanoyl-[acyl-carrier protein] + acyl carrier protein + Carbon dioxide | cytosol | 2.3.1.41 | (g.1009.peg.880 and (g.1009.peg.4267 or g.1009.peg.858 or g.1009.peg.608)) or g.1009.peg.3771 | -
3-oxoacyl-[acyl-carrier-protein] reductase (n-C16:0) | 3-Oxohexadecanoyl-[acyl-carrier protein] + proton + Nicotinamide adenine dinucleotide phosphate - reduced <=> R-3-hydroxypalmitoyl-[acyl-carrier protein] + Nicotinamide adenine dinucleotide phosphate | cytosol | 1.1.1.100 | g.1009.peg.35 or g.1009.peg.3816 or g.1009.peg.4096 | -
3-hydroxyacyl-[acyl-carrier-protein] dehydratase (n-C16:0) | R-3-hydroxypalmitoyl-[acyl-carrier protein] => Water + trans-Hexadec-2-enoyl-[acyl-carrier protein] | cytosol | 4.2.1.59 | g.1009.peg.126 | -
enoyl-[acyl-carrier-protein] reductase (NADH) (n-C16:0) | proton + Nicotinamide adenine dinucleotide - reduced + trans-Hexadec-2-enoyl-[acyl-carrier protein] => Nicotinamide adenine dinucleotide + Palmitoyl-ACP (n-C16:0ACP) | cytosol | 1.3.1.9 | g.1009.peg.4320 | -
3-oxoacyl-[acyl-carrier-protein] synthase (n-C18:0) | proton + Malonyl-[acyl-carrier protein] + Palmitoyl-ACP (n-C16:0ACP) => 3-Oxooctadecanoyl-[acyl-carrier protein] + acyl carrier protein + Carbon dioxide | cytosol | 2.3.1.41 | (g.1009.peg.4267 or g.1009.peg.608 or g.1009.peg.858) and g.1009.peg.880 | -
3-oxoacyl-[acyl-carrier-protein] reductase (n-C18:0) | 3-Oxooctadecanoyl-[acyl-carrier protein] + proton + Nicotinamide adenine dinucleotide phosphate - reduced <=> (R)-3-Hydroxyoctadecanoyl-[acyl-carrier protein] + Nicotinamide adenine dinucleotide phosphate | cytosol | 1.1.1.100 | g.1009.peg.35 or g.1009.peg.4096 or g.1009.peg.3816 | -

Genes: g.1009.peg.126, g.1009.peg.3816, g.1009.peg.4096, g.1009.peg.35, g.1009.peg.880, g.1009.peg.4267, g.1009.peg.608, g.1009.peg.858, g.1009.peg.3771, g.1009.peg.1760, g.1009.peg.4320, g.1009.peg.4007, g.1009.peg.1819, g.1009.peg.3784, g.1009.peg.1995, g.1009.peg.892, g.1009.peg.1848

Subsystem: Fatty acid synthesis